Organism: Falsibacillus pallidus. Proteins placed by automatic annotation (unreviewed entries).

Sub-pathway: D-fructose 6-phosphate from N-acetylneuraminate
Step 5 of 5: glucosamine-6-phosphate deaminase (EC 3.5.99.6). Genes: nagB (DFR59_10840, A0A370GDT0)
  alpha-D-glucosamine 6-phosphate + H2O = beta-D-fructose 6-phosphate + NH4(+) [RHEA:12172]

Pathway: N-acetylneuraminate degradation (amino-sugar metabolism) in Falsibacillus pallidus.
